Organism: Vaccinium macrocarpon
Source: MapMan bin assignment (PLAZA 5.0)

Genes assigned to this bin (3):
- vmacro02732
- vmacro14770
- vmacro19795

MapMan bin: External stimuli response > light > red/far red light > transcriptional regulator (PIF)
Identifier: 26.1.1.7
Parent bin: External stimuli response > light > red/far red light
